# Protein translocation > nucleus > nucleocytoplasmic transport > cargo receptor activities > transport karyopherin (TNPO3)

Organism: Triticum dicoccoides
Source: MapMan bin assignment (PLAZA 5.0)

Genes assigned to this bin (4):
LOC119285723 LOC119332828 LOC119296114 TRIDC1AG023460

Identifier: 23.5.1.2.15
Parent bin: Protein translocation > nucleus > nucleocytoplasmic transport > cargo receptor activities
